MapMan bin: Coenzyme metabolism > prenylquinone biosynthesis > accessory protein activities
Species: Helianthus annuus
Database: MapMan bin assignment (PLAZA 5.0)
Identifier: 7.8.5
Parent bin: Coenzyme metabolism > prenylquinone biosynthesis
Child terms with annotated genes: Coenzyme metabolism > prenylquinone biosynthesis > accessory protein activities > accessory protein (COQ4) (4); Coenzyme metabolism > prenylquinone biosynthesis > accessory protein activities > ABC1-type kinase (COQ8) (1); Coenzyme metabolism > prenylquinone biosynthesis > accessory protein activities > accessory protein (COQ9) (1)

Coenzyme metabolism > prenylquinone biosynthesis > accessory protein activities > accessory protein (COQ4) (4):
HanXRQChr01g0013031, HanXRQChr08g0211681, HanXRQChr10g0298331, HanXRQChr12g0363151

Coenzyme metabolism > prenylquinone biosynthesis > accessory protein activities > ABC1-type kinase (COQ8) (1):
- HanXRQChr06g0167951

Coenzyme metabolism > prenylquinone biosynthesis > accessory protein activities > accessory protein (COQ9) (1):
HanXRQChr12g0354431
